Pathway: Acarbose and validamycin biosynthesis - Reichenbachiella carrageenanivorans
KEGG pathway rcg00525
Organism: Reichenbachiella carrageenanivorans (Prokaryotes > Bacteria > Bacteroidota > Reichenbachiella)
The steps and any description are KEGG's general ones. This genome's genes are matched to them by orthology.
Class: Metabolism > Biosynthesis of other secondary metabolites

Reactions:
* D-Glucose 1-phosphate => dTDP-glucose. dTTP + D-Glucose 1-phosphate <=> Diphosphate + dTDP-glucose (R02328, EC 2.7.7.24). Catalysed by glucose-1-phosphate thymidylyltransferase: rfbA (N7E81_05845).
* dTDP-glucose => dTDP-4-oxo-6-deoxy-D-glucose. dTDP-glucose <=> dTDP-4-oxo-6-deoxy-D-glucose + H2O (R06513, EC 4.2.1.46). Catalysed by dTDP-glucose 4,6-dehydratase: N7E81_05835, rfbB (N7E81_06775).

Compounds on the reference map, across all species:
D-Glucose 1-phosphate; dTDP-glucose; dTDP-4-amino-4,6-dideoxy-D-glucose; Acarbose; dTDP-4-oxo-6-deoxy-D-glucose; Validamycin A; 2-epi-5-epi-Valiolone; 2-epi-5-epi-Valiolone 7-phosphate; 5-epi-Valiolone 7-phosphate; 5-epi-Valiolone; 2-Keto-5-epi-valiolone; Valienone; Valienone 7-phosphate; Salbostatin; Cetoniacytone A; Validoxylamine A; alpha-D-Sedoheptulopyranose 7-phosphate; Acarbose 7IV-phosphate; 5-epi-Valiolol 7-phosphate; 1-epi-Valienol 7-phosphate; 1,7-Diphospho-1-epi-valienol; NDP-1-epi-valienol 7-phosphate; dTDP-acarviose-7-phosphate; 1-epi-Valienol 1-phosphate; NDP-1-epi-valienol; Salbostatin 6'-phosphate; Validamine 7-phosphate; Validone 7-phosphate; Validoxylamine A 7'-phosphate; 2-Amino-5-epi-valiolone; 2-Aminovalienone; Cetoniacytone B; Validamycin B; Valienol 1-phosphate; GDP-valienol; Valienol 7-phosphate

Related pathways:
* Pentose phosphate pathway; Amino sugar and nucleotide sugar metabolism
